D-erythroascorbate biosynthesis in Galerina marginata CBS 339.88

Class: Cofactor biosynthesis. Proteins placed by automatic annotation (unreviewed entries).

Sub-pathway: dehydro-D-arabinono-1,4-lactone from D-arabinose
Step 2 of 2: D-arabinono-1,4-lactone oxidase (EC 1.1.3.37). Genes: GALMADRAFT_250832 (A0A067SVJ9)
  D-arabinono-1,4-lactone + O2 = dehydro-D-arabinono-1,4-lactone + H2O2 + H(+) [RHEA:23756]

Not placed at a step:
Other members. Genes: GALMADRAFT_95293 (A0A067TCH3)
